Ethanolamine degradation in Gemmata obscuriglobus

Class: Amine and polyamine degradation. Proteins placed by automatic annotation (unreviewed entries).

Member: ethanolamine ammonia-lyase (EC 4.3.1.7). Genes: eutC (C1280_21600, A0A2Z3H0S2), eutB (C1280_21610, A0A2Z3HDH4)
  ethanolamine = acetaldehyde + NH4(+) [RHEA:15313]
